EMBL GEMs Gallaecimonas xiamenensis 3 C 1: Transport, extracellular
Organism: Gallaecimonas xiamenensis 3 C 1
30 reactions and 25 genes.
The model file names no subsystems; reactions are grouped by the subsystem or pathway that their identifiers have in BiGG, VMH, KEGG or MetaCyc, so a group may be only a fragment of its pathway.

1. Acetoacetate transport via proton symport (ACACt2)
   Acetoacetate [extracellular space] + H+ [extracellular space] <-> Acetoacetate [cytosol] + H+ [cytosol]
   Genes: WP_008485449.1

2. Acetaldehyde reversible transport (ACALDt)
   Acetaldehyde [extracellular space] <-> Acetaldehyde [cytosol]
   Genes: none (spontaneous)

3. L alanine reversible transport via proton symport (ALAt2r)
   L-Alanine [extracellular space] + H+ [extracellular space] <-> L-Alanine [cytosol] + H+ [cytosol]
   Genes: WP_008482220.1 or WP_008486319.1

4. Alanine-Sodium symporter (ALAt4)
   L-Alanine [extracellular space] + Sodium [extracellular space] -> L-Alanine [cytosol] + Sodium [cytosol]
   Genes: WP_008482220.1

5. Butyrate transport via proton symport, reversible (BUTt2r)
   Butyrate (n-C4:0) [extracellular space] + H+ [extracellular space] <-> Butyrate (n-C4:0) [cytosol] + H+ [cytosol]
   Genes: WP_008485449.1

6. Benzoate transport (diffusion) (BZt)
   Benzoate [extracellular space] <-> Benzoate [cytosol]
   Genes: none (spontaneous)

7. Choline transport via proton symport (CHLt2)
   Choline [extracellular space] + H+ [extracellular space] <-> Choline [cytosol] + H+ [cytosol]
   Genes: WP_035481376.1

8. CO2 transporter via diffusion (CO2t)
   CO2 [extracellular space] <-> CO2 [cytosol]
   Genes: none (spontaneous)

9. Deoxyadenosine transport in via proton symport (DADNt2)
   Deoxyadenosine [extracellular space] + H+ [extracellular space] -> Deoxyadenosine [cytosol] + H+ [cytosol]
   Genes: WP_008484924.1

10. Deoxycytidine transport in via proton symport (DCYTt2)
   Deoxycytidine [extracellular space] + H+ [extracellular space] -> Deoxycytidine [cytosol] + H+ [cytosol]
   Genes: WP_008484924.1

11. Deoxyuridine transport in via proton symport (DURIt2)
   Deoxyuridine [extracellular space] + H+ [extracellular space] -> Deoxyuridine [cytosol] + H+ [cytosol]
   Genes: WP_008484924.1

12. L-fucose transport via proton symport (FUCt)
   L-Fucose [extracellular space] + H+ [extracellular space] <-> L-Fucose [cytosol] + H+ [cytosol]
   Genes: WP_008482540.1

13. D-glucose transport in via proton symport (GLCt2)
   D-Glucose [extracellular space] + H+ [extracellular space] -> D-Glucose [cytosol] + H+ [cytosol]
   Genes: WP_008482148.1

14. Glycine reversible transport via proton symport (GLYt2r)
   Glycine [extracellular space] + H+ [extracellular space] <-> Glycine [cytosol] + H+ [cytosol]
   Genes: WP_008486319.1

15. H2O transport via diffusion (H2Ot)
   H2O [extracellular space] <-> H2O [cytosol]
   Genes: none (spontaneous)

16. H2St
   Hydrogen sulfide [extracellular space] <-> Hydrogen sulfide [cytosol]
   Genes: none (spontaneous)

17. Potassium reversible transport  via proton symport (Kt2r)
   H+ [extracellular space] + Potassium [extracellular space] -> H+ [cytosol] + Potassium [cytosol]
   Genes: WP_008484044.1 or WP_008484836.1 or WP_008486494.1 or (WP_008484836.1 and WP_008484837.1)

18. Sodium proton antiporter  HNA is 11 (NAt3_1)
   Sodium [cytosol] + H+ [extracellular space] -> H+ [cytosol] + Sodium [extracellular space]
   Genes: WP_008482599.1 or WP_008482602.1 or WP_008484429.1 or WP_035481969.1

19. Sodium proton antiporter (H:NA is 1.5) (NAt3_15)
   2 Sodium [cytosol] + 3 H+ [extracellular space] -> 3 H+ [cytosol] + 2 Sodium [extracellular space]
   Genes: WP_008486059.1 or WP_008486069.1

20. Ammonia reversible transport (NH4t)
   Ammonium [extracellular space] <-> Ammonium [cytosol]
   Genes: WP_008485174.1 (can also be spontaneous)

21. NO transport (diffusion) (NOt)
   Nitric oxide [extracellular space] <-> Nitric oxide [cytosol]

22. O2 transport  diffusion (O2t)
   O2 [extracellular space] <-> O2 [cytosol]
   Genes: none (spontaneous)

23. Phosphate reversible transport via symport (PIt2r)
   H+ [extracellular space] + Phosphate [extracellular space] <-> H+ [cytosol] + Phosphate [cytosol]
   Genes: WP_008482254.1 or WP_008485644.1

24. L proline reversible transport via proton symport (PROt2r)
   H+ [extracellular space] + L-Proline [extracellular space] <-> H+ [cytosol] + L-Proline [cytosol]
   Genes: WP_008485477.1

25. Na+/Proline-L symporter (PROt4)
   Sodium [extracellular space] + L-Proline [extracellular space] -> Sodium [cytosol] + L-Proline [cytosol]
   Genes: WP_008485477.1

26. Spermidine transport out via proton antiport (SPMDt3)
   Spermidine [cytosol] + H+ [extracellular space] -> H+ [cytosol] + Spermidine [extracellular space]
   Genes: WP_008486768.1

27. Uracil transport via facilated diffusion (URAt)
   Uracil [extracellular space] <-> Uracil [cytosol]
   Genes: WP_008483253.1

28. Uridine transport in via proton symport (URIt2)
   H+ [extracellular space] + Uridine [extracellular space] -> H+ [cytosol] + Uridine [cytosol]
   Genes: WP_008484924.1

29. Citrate transport via succinate antiport (CITt7)
   Succinate [cytosol] + Citrate [extracellular space] -> Citrate [cytosol] + Succinate [extracellular space]
   Genes: WP_008485385.1

30. Succinate transport via proton symport (SUCCt2r)
   H+ [extracellular space] + Succinate [extracellular space] <-> H+ [cytosol] + Succinate [cytosol]
   Genes: WP_008484100.1